# Pantothenate and CoA biosynthesis - Chryseobacterium taklimakanense
KEGG pathway ctak00770
Organism: Chryseobacterium taklimakanense (Prokaryotes > Bacteria > Bacteroidota > Chryseobacterium)
The steps and any description are KEGG's general ones. This genome's genes are matched to them by orthology.
Class: Metabolism > Metabolism of cofactors and vitamins

## Coenzyme A biosynthesis, pantothenate => CoA (module M00120, complete in this genome)
1) Pantothenate => D-4'-Phosphopantothenate. ATP + Pantothenate <=> ADP + D-4'-Phosphopantothenate (R03018, EC 2.7.1.33). Catalysed by type III pantothenate kinase: coaX (4412677_01777).
2) D-4'-Phosphopantothenate => (R)-4'-Phosphopantothenoyl-L-cysteine. CTP + D-4'-Phosphopantothenate + L-Cysteine <=> CMP + Diphosphate + (R)-4'-Phosphopantothenoyl-L-cysteine (R04231, EC 6.3.2.5). Catalysed by phosphopantothenoylcysteine decarboxylase / phosphopantothenate---cysteine ligase: coaBC (4412677_01461).
3) (R)-4'-Phosphopantothenoyl-L-cysteine => Pantetheine 4'-phosphate. (R)-4'-Phosphopantothenoyl-L-cysteine <=> Pantetheine 4'-phosphate + CO2 (R03269, EC 4.1.1.36). Catalysed by phosphopantothenoylcysteine decarboxylase / phosphopantothenate---cysteine ligase: coaBC.
4) Pantetheine 4'-phosphate <=> Dephospho-CoA. ATP + Pantetheine 4'-phosphate <=> Diphosphate + Dephospho-CoA (R03035, EC 2.7.7.3). Catalysed by pantetheine-phosphate adenylyltransferase: coaD (4412677_01213).
5) Dephospho-CoA => CoA. ATP + Dephospho-CoA <=> ADP + CoA (R00130, EC 2.7.1.24). Catalysed by dephospho-CoA kinase: coaE (4412677_01260).

## Pantothenate biosynthesis, valine/L-aspartate => pantothenate (module M00119, partly present)
1) L-Valine <=> 3-Methyl-2-oxobutanoic acid. L-Valine + 2-Oxoglutarate <=> 3-Methyl-2-oxobutanoic acid + L-Glutamate (R01214, EC 2.6.1.42). Catalysed by branched-chain amino acid aminotransferase: ilvE (4412677_00247).
2) 3-Methyl-2-oxobutanoic acid => 2-Dehydropantoate. 5,10-Methylenetetrahydrofolate + 3-Methyl-2-oxobutanoic acid + H2O <=> Tetrahydrofolate + 2-Dehydropantoate (R01226, EC 2.1.2.11). Catalysed by 3-methyl-2-oxobutanoate hydroxymethyltransferase: panB (4412677_01411).
3) 2-Dehydropantoate <=> (R)-Pantoate. Reaction R02472. No gene is listed for this step.
4) New starting compound: L-Aspartate => beta-Alanine. L-Aspartate <=> beta-Alanine + CO2 (R00489, EC 4.1.1.11). Catalysed by aspartate 1-decarboxylase: panD (4412677_02050).
5) (R)-Pantoate + beta-Alanine => Pantothenate. ATP + (R)-Pantoate + beta-Alanine <=> AMP + Diphosphate + Pantothenate (R02473, EC 6.3.2.1). Catalysed by pantoate--beta-alanine ligase: panC (4412677_02396).

## Further reactions
- 3-Aminopropanal => beta-Alanine. 3-Aminopropanal + NAD+ + H2O <=> beta-Alanine + NADH + H+ (R00904, EC 1.2.1.3). Catalysed by aldehyde dehydrogenase (NAD+): calB (4412677_00577).
- CoA + Apo-[acyl-carrier protein] => Acyl-carrier protein + Adenosine 3',5'-bisphosphate. CoA + Apo-[acyl-carrier protein] <=> Adenosine 3',5'-bisphosphate + Acyl-carrier protein (R01625, EC 2.7.8.-). Catalysed by 4'-phosphopantetheinyl transferase: sfp (4412677_00700).
- Acyl-carrier protein => Pantetheine 4'-phosphate + Apo-[acyl-carrier protein]. Acyl-carrier protein + H2O <=> Pantetheine 4'-phosphate + Apo-[acyl-carrier protein] (R01623, EC 3.1.4.14). Catalysed by acyl carrier protein phosphodiesterase: 4412677_01191.
- Pantetheine => Pantetheine 4'-phosphate. ATP + Pantetheine <=> ADP + Pantetheine 4'-phosphate (R02971, EC 2.7.1.33). Catalysed by type III pantothenate kinase: coaX.
- N-((R)-Pantothenoyl)-L-cysteine => (R)-4'-Phosphopantothenoyl-L-cysteine. ATP + N-((R)-Pantothenoyl)-L-cysteine <=> ADP + (R)-4'-Phosphopantothenoyl-L-cysteine (R04391, EC 2.7.1.33). Catalysed by type III pantothenate kinase: coaX.

## Modules complete in this genome
- Coenzyme A biosynthesis, pantothenate => CoA (M00120)
